Isopentenyl diphosphate biosynthesis via mevalonate pathway in Neomonachus schauinslandi

Class: Isoprenoid biosynthesis. Proteins placed by automatic annotation (unreviewed entries).

Sub-pathway: isopentenyl diphosphate from (R)-mevalonate
Step 1 of 3: mevalonate kinase (EC 2.7.1.36). Genes: MVK (A0A2Y9IA08)
  (R)-mevalonate + ATP = (R)-5-phosphomevalonate + ADP + H(+) [RHEA:17065]
Step 2 of 3: phosphomevalonate kinase (EC 2.7.4.2). Genes: PMVK (A0A2Y9GF31)
  (R)-5-phosphomevalonate + ATP = (R)-5-diphosphomevalonate + ADP [RHEA:16341]
